phaeogem Aureococcus anophagefferens: Reactions with no subsystem (part 8 of 8)
Organism: Aureococcus anophagefferens
1074 reactions and 2971 genes.

1066. CHER-RXN
   S-adenosyl-L-methionine + a [protein]-α-L-glutamate => S-adenosyl-L-homocysteine + a [protein]-L-glutamate-O5-methyl-ester  (cytosol)
   Genes: (EGB09631) or (EGB02977) or (EGB07493)

1067. CheB methylesterase
   H2O + a [protein]-L-glutamate-O5-methyl-ester => a [protein]-α-L-glutamate + methanol + H+  (cytosol)
   Genes: (EGB09631) or (EGB02977) or (EGB07493)

1068. LCMT1
   S-adenosyl-L-methionine + a [phosphatase 2A protein] C-terminal L-leucine => S-adenosyl-L-homocysteine + a [phosphatase 2A protein] C-terminal L-leucine methyl ester  (cytosol)
   Genes: EGB13056

1069. PME-1
   a [phosphatase 2A protein] C-terminal L-leucine methyl ester + H2O => a [phosphatase 2A protein] C-terminal L-leucine + methanol + H+  (cytosol)
   Genes: (EGB07874) or (EGB07164)

1070. menaquinol-cytochrome c reductase
   a menaquinol [cytosol] + 2 an oxidized c-type cytochrome [extracellular] => a menaquinone [cytosol] + 2 H+ [extracellular] + 2 a reduced c-type cytochrome [extracellular]
   Genes: (EGB10957) or (EGB11359) or (EGB12810) or (EGB02533)

1071. RXN-20991
   a menaquinone + NADH + H+ => a menaquinol + NAD+  (cytosol)
   Genes: EGB06729

1072. RXN0-6554
   (S)-dihydroorotate + a menaquinone => orotate + a menaquinol  (cytosol)
   Genes: (EGB08988 and EGB06562) or (EGB10031)

1073. RXN0-5388
   NADH + a menaquinone + H+ => a menaquinol + NAD+  (cytosol)
   Genes: EGB06729

1074. pectin lyase
   a methyl-esterified homogalacturonan => a methyl-esterified homogalacturonan + an oligosaccharide with 4-deoxy-6-O-methyl-α-D-galact-4-enuronate end  (cytosol)
   Genes: EGB11479